Hyaluronan biosynthesis in Chaetops frenatus

Class: Glycan biosynthesis. Proteins placed by automatic annotation (unreviewed entries).

Member: hyaluronan synthase (EC 2.4.1.212). Genes: Has2 (CHAFRE_R02408, A0A7L3ER10)
  [hyaluronan](n) + UDP-N-acetyl-alpha-D-glucosamine = N-acetyl-beta-D-glucosaminyl-(1->4)-[hyaluronan](n) + UDP + H(+) [RHEA:20465]
  N-acetyl-beta-D-glucosaminyl-(1->4)-[hyaluronan](n) + UDP-alpha-D-glucuronate = [hyaluronan](n+1) + UDP + H(+) [RHEA:12528]
